Pathway: Sulfur relay system - Infirmifilum lucidum
KEGG pathway thel04122
Organism: Infirmifilum lucidum (Prokaryotes > Archaea > Thermoproteota > Infirmifilum)
Projected from a reference pathway through KEGG orthologs, so not all of it need apply to this organism.
Only part of this genome's gene assignments is listed here.
Class: Genetic Information Processing > Folding, sorting and degradation

Interactions and regulation (reference wiring, genes placed by orthology):
Key: -> activation, -| inhibition, => induced expression, =| repressed expression, --- binding, -+- dissociation, ..> indirect effect, -/- lost interaction, ... state change.
IG193_05995 [moaX] --- IG193_07700 [moeB]
IG193_05995 [moaX] -> IG193_05995 [moaX]

Genes:
thiI (IG193_05875): tRNA 4-thiouridine(8) synthase ThiI [K03151; EC 2.8.1.4]
moaC (IG193_06000): cyclic pyranopterin monophosphate synthase MoaC [K03637; EC 4.6.1.17]
IG193_06005: molybdenum cofactor biosynthesis protein MoaB [K03638; EC 2.7.7.75]
moaA (IG193_04560): GTP 3',8-cyclase MoaA [K03639; EC 4.1.99.22]
IG193_07700: HesA/MoeB/ThiF family protein [K21029; EC 2.7.7.80]
IG193_05995: molybdenum cofactor biosynthesis protein MoaE [K21142; EC 2.8.1.12]
